Pathway: Glycine, serine and threonine metabolism - Metarhizium robertsii
KEGG pathway maj00260
Organism: Metarhizium robertsii (Eukaryotes > Fungi > Ascomycetes > Sordariomycetes)
Genes are placed on KEGG's reference pathway by orthology. The organism may not use every step.
Class: Metabolism > Amino acid metabolism

Serine is derived from 3-phospho-D-glycerate, an intermediate of glycolysis, and glycine is derived from serine. Threonine is an essential amino acid, which animals cannot synthesize. In bacteria and plants, threonine is derived from aspartate.

Threonine biosynthesis, aspartate => homoserine => threonine (module M00018, complete in this genome):
(1) L-Aspartate => 4-Phospho-L-aspartate. ATP + L-Aspartate <=> ADP + 4-Phospho-L-aspartate (R00480, EC 2.7.2.4). Catalysed by aspartate kinase: MAA_06807.
(2) 4-Phospho-L-aspartate => L-Aspartate 4-semialdehyde. L-Aspartate 4-semialdehyde + Orthophosphate + NADP+ <=> 4-Phospho-L-aspartate + NADPH + H+ (R02291, EC 1.2.1.11). Catalysed by aspartate-semialdehyde dehydrogenase: MAA_07395.
(3) L-Aspartate 4-semialdehyde <=> L-Homoserine. L-Homoserine + NAD+ <=> L-Aspartate 4-semialdehyde + NADH + H+ (R01773, EC 1.1.1.3). Catalysed by homoserine dehydrogenase: MAA_02046. Alternatively: L-Homoserine + NADP+ <=> L-Aspartate 4-semialdehyde + NADPH + H+ (R01775, EC 1.1.1.3). Catalysed by homoserine dehydrogenase: MAA_02046.
(4) L-Homoserine => O-Phospho-L-homoserine. ATP + L-Homoserine <=> ADP + O-Phospho-L-homoserine (R01771, EC 2.7.1.39). Catalysed by homoserine kinase: MAA_03125.
(5) O-Phospho-L-homoserine => L-Threonine. O-Phospho-L-homoserine + H2O <=> L-Threonine + Orthophosphate (R01466, EC 4.2.3.1). Catalysed by threonine synthase: MAA_02603.

Serine biosynthesis, glycerate-3P => serine (module M00020, complete in this genome):
(1) 3-Phospho-D-glycerate <=> 3-Phosphonooxypyruvate. 3-Phospho-D-glycerate + NAD+ <=> 3-Phosphonooxypyruvate + NADH + H+ (R01513, EC 1.1.1.95). Catalysed by D-3-phosphoglycerate dehydrogenase / 2-oxoglutarate reductase: MAA_02129, MAA_06843.
(2) 3-Phosphonooxypyruvate <=> O-Phospho-L-serine. O-Phospho-L-serine + 2-Oxoglutarate <=> 3-Phosphonooxypyruvate + L-Glutamate (R04173, EC 2.6.1.52). Catalysed by phosphoserine aminotransferase: MAA_01249.
(3) O-Phospho-L-serine => L-Serine. O-Phospho-L-serine + H2O <=> L-Serine + Orthophosphate (R00582, EC 3.1.3.3). Catalysed by phosphoserine phosphatase: MAA_09060.

Glycine cleavage system (module M00621, complete in this genome):
(1) Glycine + Lipoylprotein <=> [Protein]-S8-aminomethyldihydrolipoyllysine + CO2 (R03425, EC 1.4.4.2). Catalysed by glycine cleavage system P protein (glycine dehydrogenase): MAA_08431.
(2) [Protein]-S8-aminomethyldihydrolipoyllysine + Tetrahydrofolate <=> Dihydrolipoylprotein + 5,10-Methylenetetrahydrofolate + Ammonia (R04125, EC 2.1.2.10). Catalysed by glycine cleavage system T protein (aminomethyltransferase): MAA_04008.
(3) Dihydrolipoylprotein => Lipoylprotein. Dihydrolipoylprotein + NAD+ <=> Lipoylprotein + NADH + H+ (R03815, EC 1.8.1.4). Catalysed by dihydrolipoyl dehydrogenase: MAA_04490.
(4) From the substrate of step 2: Glycine + Tetrahydrofolate => Ammonia + 5,10-Methylenetetrahydrofolate. Glycine + Tetrahydrofolate + NAD+ <=> 5,10-Methylenetetrahydrofolate + Ammonia + CO2 + NADH + H+ (R01221, EC 1.4.1.27). Catalysed by glycine cleavage system P protein (glycine dehydrogenase): MAA_08431; dihydrolipoyl dehydrogenase: MAA_04490; glycine cleavage system T protein (aminomethyltransferase): MAA_04008; glycine cleavage system H protein: MAA_01320.

Cysteine biosynthesis, homocysteine + serine => cysteine (module M00338, complete in this genome):
(1) L-Serine + L-Homocysteine => L-Cystathionine. L-Serine + L-Homocysteine <=> L-Cystathionine + H2O (R01290, EC 4.2.1.22). Catalysed by cystathionine beta-synthase: MAA_09697.
(2) L-Cystathionine <=> L-Cysteine. L-Cystathionine + H2O <=> L-Cysteine + Ammonia + 2-Oxobutanoate (R01001, EC 4.4.1.1). Catalysed by cystathionine gamma-lyase: MAA_03905.

Betaine degradation, bacteria, betaine => pyruvate (module M00975, partly present):
(1) Betaine => N,N-Dimethylglycine. Reaction R13016. No gene is listed for this step.
(2) N,N-Dimethylglycine => Sarcosine. N,N-Dimethylglycine + Tetrahydrofolate + Oxygen <=> Sarcosine + 5,10-Methylenetetrahydrofolate + Hydrogen peroxide (R01564, EC 1.5.3.10). Catalysed by dimethylglycine oxidase: MAA_00906.
(3) Sarcosine => Glycine. Sarcosine + H2O + Oxygen <=> Glycine + Formaldehyde + Hydrogen peroxide (R00610, EC 1.5.3.1). Catalysed by sarcosine oxidase / L-pipecolate oxidase: MAA_02227, MAA_02260, MAA_07783, MAA_07806, MAA_09919, MAA_10229, MAA_11614.
(4) Glycine <=> L-Serine. 5,10-Methylenetetrahydrofolate + Glycine + H2O <=> Tetrahydrofolate + L-Serine (R00945, EC 2.1.2.1). Catalysed by glycine hydroxymethyltransferase: MAA_04595, MAA_08242.
(5) L-Serine => Pyruvate. L-Serine <=> Pyruvate + Ammonia (R00220, EC 4.3.1.17, 4.3.1.19). Catalysed by threonine dehydratase: MAA_02997, MAA_05189; L-serine/L-threonine ammonia-lyase: MAA_00132, MAA_08733.

Further reactions:
- Betaine aldehyde => Betaine. Betaine aldehyde + NAD+ + H2O <=> Betaine + NADH + 2 H+ (R02565, EC 1.2.1.8). Catalysed by betaine-aldehyde dehydrogenase: MAA_01887.
- Betaine aldehyde => Betaine. Betaine aldehyde + NADP+ + H2O <=> Betaine + NADPH + 2 H+ (R02566, EC 1.2.1.8). Catalysed by betaine-aldehyde dehydrogenase: MAA_01887.
- L-Threonine <=> Glycine. L-Threonine <=> Glycine + Acetaldehyde (R00751, EC 4.1.2.48). Catalysed by threonine aldolase: MAA_02807, MAA_03355, MAA_11412.
- Glycine => Glyoxylate. Glycine + H2O + Oxygen <=> Glyoxylate + Ammonia + Hydrogen peroxide (R00366, EC 1.4.3.3). Catalysed by D-amino-acid oxidase: MAA_02320, MAA_07041, MAA_10016.
- Aminoacetone => Methylglyoxal. Aminoacetone + H2O + Oxygen <=> Methylglyoxal + Ammonia + Hydrogen peroxide (R02529, EC 1.4.3.21, 1.4.3.4). Catalysed by monoamine oxidase: MAA_03753, MAA_08578, MAA_10281; primary-amine oxidase: MAA_05085, MAA_06882, MAA_06939, MAA_08459, MAA_09819, MAA_11450.
- Glycine <=> Glyoxylate. Glycine + 2-Oxoglutarate <=> Glyoxylate + L-Glutamate (R00372, EC 2.6.1.44). Catalysed by alanine-glyoxylate transaminase / serine-glyoxylate transaminase / serine-pyruvate transaminase: MAA_02574.
- Glycine => Guanidinoacetate. L-Arginine + Glycine <=> L-Ornithine + Guanidinoacetate (R00565, EC 2.1.4.1). Catalysed by glycine amidinotransferase: MAA_09776.
- Glycine => 5-Aminolevulinate. Succinyl-CoA + Glycine <=> 5-Aminolevulinate + CoA + CO2 (R00830, EC 2.3.1.37). Catalysed by 5-aminolevulinate synthase: MAA_05937.
- Glycine <=> L-Allothreonine. L-Allothreonine <=> Glycine + Acetaldehyde (R06171, EC 4.1.2.48). Catalysed by threonine aldolase: MAA_02807, MAA_03355, MAA_11412.
- L-Allothreonine => L-2-Amino-3-oxobutanoic acid. L-Allothreonine + NADP+ <=> L-2-Amino-3-oxobutanoic acid + NADPH + H+ (R10851, EC 1.1.1.381). Catalysed by 3-hydroxy acid dehydrogenase / malonic semialdehyde reductase: MAA_02715.
- L-Threonine => 2-Oxobutanoate. L-Threonine <=> 2-Oxobutanoate + Ammonia (R00996, EC 4.3.1.19). Catalysed by threonine dehydratase: MAA_02997, MAA_05189; L-serine/L-threonine ammonia-lyase: MAA_00132, MAA_08733.
- L-Serine <=> Hydroxypyruvate. L-Serine + Pyruvate <=> Hydroxypyruvate + L-Alanine (R00585, EC 2.6.1.51). Catalysed by alanine-glyoxylate transaminase / serine-glyoxylate transaminase / serine-pyruvate transaminase: MAA_02574.
- L-Serine <=> Glycine. L-Serine + Glyoxylate <=> Hydroxypyruvate + Glycine (R00588, EC 2.6.1.45). Catalysed by alanine-glyoxylate transaminase / serine-glyoxylate transaminase / serine-pyruvate transaminase: MAA_02574.
- D-Serine <=> Pyruvate. D-Serine <=> Pyruvate + Ammonia (R00221, EC 4.3.1.18). Catalysed by D-serine ammonia-lyase: MAA_02327.
- L-Serine => L-Cysteine. L-Serine + Hydrogen sulfide <=> L-Cysteine + H2O (R00891, EC 4.2.1.22). Catalysed by cystathionine beta-synthase: MAA_09697.
- L-Serine => Phosphatidylserine. CDP-diacylglycerol + L-Serine <=> CMP + Phosphatidylserine (R01800, EC 2.7.8.8). Catalysed by CDP-diacylglycerol---serine O-phosphatidyltransferase: MAA_04513.
- L-Serine => L-Tryptophan. L-Serine + Indoleglycerol phosphate <=> L-Tryptophan + D-Glyceraldehyde 3-phosphate + H2O (R02722, EC 4.2.1.20). Catalysed by tryptophan synthase: MAA_02672.
- D-Glycerate => 3-Phospho-D-glycerate. ATP + D-Glycerate <=> ADP + 3-Phospho-D-glycerate (R01514, EC 2.7.1.31). Catalysed by D-glycerate 3-kinase: MAA_05119.
- D-Glycerate => 2-Phospho-D-glycerate. D-Glycerate + ATP <=> 2-Phospho-D-glycerate + ADP (R08572, EC 2.7.1.165). Catalysed by glycerate 2-kinase: MAA_08472.
- 2-Phospho-D-glycerate <=> 3-Phospho-D-glycerate (R01518, EC 5.4.2.12). Catalysed by 2,3-bisphosphoglycerate-independent phosphoglycerate mutase: MAA_04672.

Compounds on the reference map, across all species:
CO2; Ammonia; Pyruvate; Glycine; Glyoxylate; L-Aspartate; L-Serine; L-Tryptophan; L-Cysteine; Tetrahydrofolate; 2-Oxobutanoate; Choline; 5,10-Methylenetetrahydrofolate; Hydroxypyruvate; L-Threonine; 3-Phospho-D-glycerate; Sarcosine; D-Glycerate; L-Homoserine; Creatine; 5-Aminolevulinate; L-Aspartate 4-semialdehyde; Methylglyoxal; Betaine aldehyde; Guanidinoacetate; 2-Phospho-D-glycerate; Betaine; D-Serine; 1,3-Diaminopropane; O-Phospho-L-serine; N,N-Dimethylglycine; O-Phospho-L-homoserine; [Protein]-S8-aminomethyldihydrolipoyllysine; Aminoacetone; Lipoylprotein; L-Cystathionine; Phosphatidylserine; Dihydrolipoylprotein; 4-Phospho-L-aspartate; (R)-1-Aminopropan-2-ol; 3-Phosphonooxypyruvate; L-2,4-Diaminobutanoate; L-2-Amino-3-oxobutanoic acid; L-Allothreonine; Ectoine; N(gamma)-Acetyldiaminobutyrate; 5-Hydroxyectoine; N(alpha)-Acetyl-L-2,4-diaminobutyrate

Modules complete in this genome:
- Serine biosynthesis, glycerate-3P => serine (M00020)
- Cysteine biosynthesis, homocysteine + serine => cysteine (M00338)
- Threonine biosynthesis, aspartate => homoserine => threonine (M00018)
- Glycine cleavage system (M00621)

Related pathways:
- Glycolysis / Gluconeogenesis; Citrate cycle (TCA cycle); Purine metabolism; Alanine, aspartate and glutamate metabolism; Cysteine and methionine metabolism; Valine, leucine and isoleucine biosynthesis; Lysine biosynthesis; Arginine and proline metabolism; Cyanoamino acid metabolism; D-Amino acid metabolism; Glycerophospholipid metabolism; Sphingolipid metabolism; Pyruvate metabolism; Glyoxylate and dicarboxylate metabolism; Propanoate metabolism; Methane metabolism; Porphyrin metabolism; Sulfur metabolism
